Organism: Merismopedia glauca CCAP 1448/3. Proteins placed by automatic annotation (unreviewed entries).

Member: apolipoprotein N-acyltransferase (EC 2.3.1.269). Genes: lnt (C7B64_17240, A0A2T1C061)
  N-terminal S-1,2-diacyl-sn-glyceryl-L-cysteinyl-[lipoprotein] + a glycerophospholipid = N-acyl-S-1,2-diacyl-sn-glyceryl-L-cysteinyl-[lipoprotein] + a 2-acyl-sn-glycero-3-phospholipid + H(+) [RHEA:48228]

Pathway: lipoprotein biosynthesis (N-acyl transfer) (protein modification) in Merismopedia glauca CCAP 1448/3.
